Trehalose biosynthesis in Alkalidesulfovibrio alkalitolerans DSM 16529

Class: Glycan biosynthesis. Proteins placed by automatic annotation (unreviewed entries).

Other members. Genes: dsat_0667 (S7T768)
